# Cib1
Organism: Rattus norvegicus (translated from human by orthology)
Modification: phosphorylation
Evidence: text mining, prediction, high-throughput screens or automatic expansion of pathway diagrams; not curated as such by hand; the effect may be indirect

Proteins and sites reported downstream:
Cdk1: Tyr15 [REACH; PMID 22964641]
NP+001101811: Ser757 [REACH; PMID 31983731]